Energy Metabolism in Cloacibacillus porcorum CL 84
Subsystem of EMBL GEMs Cloacibacillus porcorum CL 84, a genome-scale metabolic model of Cloacibacillus porcorum CL 84. It holds 8 reactions and 12 genes.
The model file names no subsystems; reactions are grouped by the subsystem or pathway that their identifiers have in BiGG, VMH, KEGG or MetaCyc, so a group may be only a fragment of its pathway.

1. Quinon:iron(III) oxidoreductase
   2 Fe3+ [extracellular space] + Ubiquinol [cytosol] → 2 Fe2+ [extracellular space] + 2 H+ [extracellular space] + Ubiquinone [cytosol]

2. NADH dehydrogenase
   3 H+ [cytosol] + NADH [cytosol] + Ubiquinone [cytosol] → NAD+ [cytosol] + 2 H+ [extracellular space] + Ubiquinol [cytosol]
   Genes: nuoF or BED41_RS00320 or BED41_RS05435

3. Succinate dehydrogenase cytochrome b
   FADH2 + Ubiquinone → FAD + Ubiquinol  (cytosol)
   Genes: BED41_RS12815

4. Ferredoxin NADH linked hydrogenase
   3 H+ + NADH + Ferredoxin (reduced form 4:2) → 2 H2 + NAD+ + Ferredoxin (oxidized form 4:2)  (cytosol)
   Genes: (nuoE and nuoF and BED41_RS09830) or (nuoF and BED41_RS00320 and BED41_RS05435)

5. Ferredoxin NADPH linked hydrogenase
   2 H2 + NADP+ + Ferredoxin (oxidized form 4:2) ⇌ 3 H+ + NADPH + Ferredoxin (reduced form 4:2)  (cytosol)
   Genes: nuoF and BED41_RS00320 and BED41_RS05435

6. NAD:FAD oxidoreductase
   FADH2 + 2 NAD+ + Ferredoxin (reduced form 4:2) ⇌ FAD + 2 NADH + Ferredoxin (oxidized form 4:2)  (cytosol)
   Genes: (BED41_RS03175 and BED41_RS03655) or (BED41_RS03650 and BED41_RS03655)

7. Rubredoxin oxidoreductase
   NADH + 2 Rubredoxin oxidized → H+ + NAD+ + 2 Rubredoxin reduced  (cytosol)
   Genes: BED41_RS06060 and rd

8. Rubredoxin oxygen reductase
   4 H+ + O2 + 4 Rubredoxin reduced → 2 H2O + 4 Rubredoxin oxidized  (cytosol)
   Genes: rd and BED41_RS04275

Genes: nuoE, nuoF, BED41_RS09830, BED41_RS00320, BED41_RS05435, BED41_RS03175, BED41_RS03655, BED41_RS03650, BED41_RS06060, rd, BED41_RS04275, BED41_RS12815